Pathway: Valine, leucine and isoleucine degradation - Gossypium raimondii
KEGG pathway gra00280
Organism: Gossypium raimondii (Eukaryotes > Plants > Eudicots > Mallow family)
The steps and any description are KEGG's general ones. This genome's genes are matched to them by orthology.
Class: Metabolism > Amino acid metabolism

Leucine degradation, leucine => acetoacetate + acetyl-CoA (module M00036, complete in this genome):
Step 1: L-Leucine <=> 4-Methyl-2-oxopentanoate. L-Leucine + 2-Oxoglutarate <=> 4-Methyl-2-oxopentanoate + L-Glutamate (R01090, EC 2.6.1.42). Catalysed by branched-chain amino acid aminotransferase: 105786051, 105786055, 105770827, 105774663, 105770382, 105797277, 105804077.
Step 2: 4-Methyl-2-oxopentanoate + Enzyme N6-(lipoyl)lysine => [Dihydrolipoyllysine-residue (2-methylpropanoyl)transferase] S-(3-methylbutanoyl)dihydrolipoyllysine. 4-Methyl-2-oxopentanoate + Thiamin diphosphate <=> 3-Methyl-1-hydroxybutyl-ThPP + CO2 (R07601, EC 1.2.4.4). Catalysed by 2-oxoisovalerate dehydrogenase E1 component subunit alpha: 105780146, 105770674, 105797113; 2-oxoisovalerate dehydrogenase E1 component subunit beta: 105768044. Then: 3-Methyl-1-hydroxybutyl-ThPP + Enzyme N6-(lipoyl)lysine <=> [Dihydrolipoyllysine-residue (2-methylpropanoyl)transferase] S-(3-methylbutanoyl)dihydrolipoyllysine + Thiamin diphosphate (R07602, EC 1.2.4.4). Catalysed by 2-oxoisovalerate dehydrogenase E1 component subunit alpha: 105780146, 105770674, 105797113; 2-oxoisovalerate dehydrogenase E1 component subunit beta: 105768044.
Step 3: [Dihydrolipoyllysine-residue (2-methylpropanoyl)transferase] S-(3-methylbutanoyl)dihydrolipoyllysine => 3-Methylbutanoyl-CoA + Enzyme N6-(dihydrolipoyl)lysine. 3-Methylbutanoyl-CoA + Enzyme N6-(dihydrolipoyl)lysine <=> CoA + [Dihydrolipoyllysine-residue (2-methylpropanoyl)transferase] S-(3-methylbutanoyl)dihydrolipoyllysine (R04097, EC 2.3.1.168). Catalysed by 2-oxoisovalerate dehydrogenase E2 component (dihydrolipoyl transacylase): 105800734.
Step 4: Enzyme N6-(dihydrolipoyl)lysine => Enzyme N6-(lipoyl)lysine. Enzyme N6-(dihydrolipoyl)lysine + NAD+ <=> Enzyme N6-(lipoyl)lysine + NADH + H+ (R07618, EC 1.8.1.4). Catalysed by dihydrolipoyl dehydrogenase: 105796931, 105798889, 105800709.
Step 5: From the product of step 3: 3-Methylbutanoyl-CoA => 3-Methylcrotonyl-CoA. 3-Methylbutanoyl-CoA + FAD <=> 3-Methylcrotonyl-CoA + FADH2 (R04095, EC 1.3.8.4, 1.3.8.7). Catalysed by acyl-CoA dehydrogenase: 105796851; isovaleryl-CoA dehydrogenase: 105799307.
Step 6: 3-Methylcrotonyl-CoA => 3-Methylglutaconyl-CoA. ATP + 3-Methylcrotonyl-CoA + HCO3- <=> ADP + Orthophosphate + 3-Methylglutaconyl-CoA (R04138, EC 6.4.1.4). Catalysed by 3-methylcrotonyl-CoA carboxylase alpha subunit: 105790698; 3-methylcrotonyl-CoA carboxylase beta subunit: 105762814.
Step 7: 3-Methylglutaconyl-CoA <=> (S)-3-Hydroxy-3-methylglutaryl-CoA. (S)-3-Hydroxy-3-methylglutaryl-CoA <=> 3-Methylglutaconyl-CoA + H2O (R02085, EC 4.2.1.18). Catalysed by methylglutaconyl-CoA hydratase: 105765071.
Step 8: (S)-3-Hydroxy-3-methylglutaryl-CoA => Acetoacetate. (S)-3-Hydroxy-3-methylglutaryl-CoA <=> Acetyl-CoA + Acetoacetate (R01360, EC 4.1.3.4). Catalysed by hydroxymethylglutaryl-CoA lyase: 105794001, 105761570.

Further reactions:
* 3-Methyl-2-oxobutanoic acid + Thiamin diphosphate => 2-Methyl-1-hydroxypropyl-ThPP. 3-Methyl-2-oxobutanoic acid + Thiamin diphosphate <=> 2-Methyl-1-hydroxypropyl-ThPP + CO2 (R07599, EC 1.2.4.4). Catalysed by 2-oxoisovalerate dehydrogenase E1 component subunit alpha: 105780146, 105770674, 105797113; 2-oxoisovalerate dehydrogenase E1 component subunit beta: 105768044.
* 2-Methyl-1-hydroxypropyl-ThPP + Enzyme N6-(lipoyl)lysine <=> [Dihydrolipoyllysine-residue (2-methylpropanoyl)transferase] S-(2-methylpropanoyl)dihydrolipoyllysine + Thiamin diphosphate (R07600, EC 1.2.4.4). Catalysed by 2-oxoisovalerate dehydrogenase E1 component subunit alpha: 105780146, 105770674, 105797113; 2-oxoisovalerate dehydrogenase E1 component subunit beta: 105768044.
* (S)-3-Methyl-2-oxopentanoic acid + Thiamin diphosphate => 2-Methyl-1-hydroxybutyl-ThPP. (S)-3-Methyl-2-oxopentanoic acid + Thiamin diphosphate <=> 2-Methyl-1-hydroxybutyl-ThPP + CO2 (R07603, EC 1.2.4.4). Catalysed by 2-oxoisovalerate dehydrogenase E1 component subunit alpha: 105780146, 105770674, 105797113; 2-oxoisovalerate dehydrogenase E1 component subunit beta: 105768044.
* Enzyme N6-(lipoyl)lysine + 2-Methyl-1-hydroxybutyl-ThPP => [Dihydrolipoyllysine-residue (2-methylpropanoyl)transferase] S-(2-methylbutanoyl)dihydrolipoyllysine + Thiamin diphosphate. 2-Methyl-1-hydroxybutyl-ThPP + Enzyme N6-(lipoyl)lysine <=> [Dihydrolipoyllysine-residue (2-methylpropanoyl)transferase] S-(2-methylbutanoyl)dihydrolipoyllysine + Thiamin diphosphate (R07604, EC 1.2.4.4). Catalysed by 2-oxoisovalerate dehydrogenase E1 component subunit alpha: 105780146, 105770674, 105797113; 2-oxoisovalerate dehydrogenase E1 component subunit beta: 105768044.
* [Dihydrolipoyllysine-residue (2-methylpropanoyl)transferase] S-(2-methylbutanoyl)dihydrolipoyllysine => (S)-2-Methylbutanoyl-CoA + Enzyme N6-(dihydrolipoyl)lysine. (S)-2-Methylbutanoyl-CoA + Enzyme N6-(dihydrolipoyl)lysine <=> CoA + [Dihydrolipoyllysine-residue (2-methylpropanoyl)transferase] S-(2-methylbutanoyl)dihydrolipoyllysine (R03174, EC 2.3.1.168). Catalysed by 2-oxoisovalerate dehydrogenase E2 component (dihydrolipoyl transacylase): 105800734.
* (S)-2-Methylbutanoyl-CoA => 2-Methylbut-2-enoyl-CoA. (S)-2-Methylbutanoyl-CoA + Acceptor <=> 2-Methylbut-2-enoyl-CoA + Reduced acceptor (R03172, EC 1.3.8.7). Catalysed by acyl-CoA dehydrogenase: 105796851.
* 2-Methylbut-2-enoyl-CoA => (2S,3S)-3-Hydroxy-2-methylbutanoyl-CoA. (2S,3S)-3-Hydroxy-2-methylbutanoyl-CoA <=> 2-Methylbut-2-enoyl-CoA + H2O (R04204, EC 4.2.1.17). Catalysed by enoyl-CoA hydratase: 105797214.
* 2-Methylacetoacetyl-CoA => Propanoyl-CoA + Acetyl-CoA. Propanoyl-CoA + Acetyl-CoA <=> CoA + 2-Methylacetoacetyl-CoA (R00927, EC 2.3.1.16). Catalysed by acetyl-CoA acyltransferase 1: 105798950, 105776793, 105803268.
* Acetyl-CoA <=> Acetoacetyl-CoA. 2 Acetyl-CoA <=> CoA + Acetoacetyl-CoA (R00238, EC 2.3.1.16, 2.3.1.9). Catalysed by acetyl-CoA C-acetyltransferase: 105773847, 105803403; acetyl-CoA acyltransferase 1: 105798950, 105776793, 105803268.
* Acetyl-CoA + Acetoacetyl-CoA => (S)-3-Hydroxy-3-methylglutaryl-CoA. (S)-3-Hydroxy-3-methylglutaryl-CoA + CoA <=> Acetyl-CoA + H2O + Acetoacetyl-CoA (R01978, EC 2.3.3.10). Catalysed by hydroxymethylglutaryl-CoA synthase: 105789162, 105765184, 105792164.
* [Dihydrolipoyllysine-residue (2-methylpropanoyl)transferase] S-(2-methylpropanoyl)dihydrolipoyllysine => 2-Methylpropanoyl-CoA + Enzyme N6-(dihydrolipoyl)lysine. 2-Methylpropanoyl-CoA + Enzyme N6-(dihydrolipoyl)lysine <=> CoA + [Dihydrolipoyllysine-residue (2-methylpropanoyl)transferase] S-(2-methylpropanoyl)dihydrolipoyllysine (R02662, EC 2.3.1.168). Catalysed by 2-oxoisovalerate dehydrogenase E2 component (dihydrolipoyl transacylase): 105800734.
* 2-Methylpropanoyl-CoA => 2-Methylprop-2-enoyl-CoA. 2-Methylpropanoyl-CoA + Acceptor <=> 2-Methylprop-2-enoyl-CoA + Reduced acceptor (R02661, EC 1.3.8.7). Catalysed by acyl-CoA dehydrogenase: 105796851.
* 2-Methylprop-2-enoyl-CoA => (S)-3-Hydroxyisobutyryl-CoA. 2-Methylprop-2-enoyl-CoA + H2O <=> (S)-3-Hydroxyisobutyryl-CoA (R04224, EC 4.2.1.17). Catalysed by enoyl-CoA hydratase: 105797214.
* (S)-3-Hydroxyisobutyryl-CoA => (S)-3-Hydroxyisobutyrate. (S)-3-Hydroxyisobutyryl-CoA + H2O <=> CoA + (S)-3-Hydroxyisobutyrate (R05064, EC 3.1.2.4). Catalysed by 3-hydroxyisobutyryl-CoA hydrolase: 105774120, 105774505, 105791041, 105783450, 105768158, 105802562, 105803491.
* (S)-3-Hydroxyisobutyrate <=> (S)-Methylmalonate semialdehyde. (S)-3-Hydroxyisobutyrate + NAD+ <=> (S)-Methylmalonate semialdehyde + NADH + H+ (R05066, EC 1.1.1.31). Catalysed by 3-hydroxyisobutyrate dehydrogenase: 105781834, 105772825; 3-hydroxyisobutyrate/3-hydroxypropionate dehydrogenase: 105793915.
* (S)-Methylmalonate semialdehyde => Methylmalonate. (S)-Methylmalonate semialdehyde + NAD+ + H2O <=> Methylmalonate + NADH + H+ (R03869, EC 1.2.1.3). Catalysed by aldehyde dehydrogenase (NAD+): 105768632, 105787498, 105764264, 105765714, 105779810, 105773428, 105771253, 105768765, 105797162; aldehyde dehydrogenase family 7 member A1: 105773235.
* Methylmalonate => (R)-Methylmalonyl-CoA. Methylmalonate + CoA + ATP <=> (R)-Methylmalonyl-CoA + AMP + Diphosphate (R03383, EC 6.2.1.-). Catalysed by malonyl-CoA/methylmalonyl-CoA synthetase: 105776753.
* 3-Methylcrotonyl-CoA <=> 3-Hydroxyisovaleryl-CoA. 3-Hydroxyisovaleryl-CoA <=> 3-Methylcrotonyl-CoA + H2O (R04137, EC 4.2.1.17). Catalysed by enoyl-CoA hydratase: 105797214.
* L-Valine <=> 3-Methyl-2-oxobutanoic acid. L-Valine + 2-Oxoglutarate <=> 3-Methyl-2-oxobutanoic acid + L-Glutamate (R01214, EC 2.6.1.42). Catalysed by branched-chain amino acid aminotransferase: 105786051, 105786055, 105770827, 105774663, 105770382, 105797277, 105804077.
* (R)-3-Amino-2-methylpropanoate <=> 2-Methyl-3-oxopropanoate. (R)-3-Amino-2-methylpropanoate + Pyruvate <=> 2-Methyl-3-oxopropanoate + L-Alanine (R02050, EC 2.6.1.40). Catalysed by alanine-glyoxylate transaminase / (R)-3-amino-2-methylpropionate-pyruvate transaminase: 105796307, 105777154, 105777171, 105800469.
* 2-Methyl-3-oxopropanoate => Propanoyl-CoA. 2-Methyl-3-oxopropanoate + CoA + NAD+ <=> Propanoyl-CoA + CO2 + NADH + H+ (R00922, EC 1.2.1.27). Catalysed by malonate-semialdehyde dehydrogenase (acetylating) / methylmalonate-semialdehyde dehydrogenase: 105795129, 105795128, 105776556.
* L-Isoleucine <=> (S)-3-Methyl-2-oxopentanoic acid. L-Isoleucine + 2-Oxoglutarate <=> (S)-3-Methyl-2-oxopentanoic acid + L-Glutamate (R02199, EC 2.6.1.42). Catalysed by branched-chain amino acid aminotransferase: 105786051, 105786055, 105770827, 105774663, 105770382, 105797277, 105804077.

Modules complete in this genome:
* Leucine degradation, leucine => acetoacetate + acetyl-CoA (M00036)
